Organism: Cinclus mexicanus. Proteins placed by automatic annotation (unreviewed entries).

Member: trimethyllysine dioxygenase (EC 1.14.11.8). Genes: Tmlhe (CINMEX_R12361, A0A7L2J9B8)
  N(6),N(6),N(6)-trimethyl-L-lysine + 2-oxoglutarate + O2 = (3S)-3-hydroxy-N(6),N(6),N(6)-trimethyl-L-lysine + succinate + CO2 [RHEA:14181]
Member: gamma-butyrobetaine dioxygenase (EC 1.14.11.1). Genes: Bbox1 (CINMEX_R09592, A0A7L2J9X4)
  4-(trimethylamino)butanoate + 2-oxoglutarate + O2 = carnitine + succinate + CO2 [RHEA:24028]

Pathway: carnitine biosynthesis (amine and polyamine biosynthesis) in Cinclus mexicanus.
